# Cell wall organisation > hemicellulose > xyloglucan > modification and degradation > alpha-L-fucosidase (FXG)

Organism: Vanilla planifolia
Source: MapMan bin assignment (PLAZA 5.0)

Genes assigned to this bin (1):
- HPP92_004601

Identifier: 21.2.1.2.7
Parent bin: Cell wall organisation > hemicellulose > xyloglucan > modification and degradation
